Pathway: Quorum sensing - Candidatus Kinetoplastidibacterium desouzai
KEGG pathway kde02024
Organism: Candidatus Kinetoplastidibacterium desouzai (Prokaryotes > Bacteria > Betaproteobacteria > Kinetoplastidibacterium)
Projected from a reference pathway through KEGG orthologs, so not all of it need apply to this organism.
Class: Cellular Processes > Cellular community - prokaryotes

Quorum sensing (QS) is a regulatory system that allows bacteria to share information about cell density and adjust gene expression accordingly. All QS bacteria produce and release chemical signal molecules called autoinducers (AIs) that increase in concentration as a function of cell density. The most commonly studied AIs belong to one of the following three categories: acylated homoserine lactones, also referred to as AI-1, used by Gram-negative bacteria; peptide signals, used by Gram-positive bacteria; and AI-2, used by both Gram-negative and Gram-positive bacteria. QS can be divided into at least 4 steps: production of AIs by the bacterial cell; release of AIs, either actively or passively, into the surrounding environment; recognition of AIs by specific receptors; and leading to changes in gene regulation once they exceed a threshold concentration. The processes controlled by QS include virulence, competence, conjugation, antibiotic production, motility, sporulation, and biofilm formation.

Genes:
* CDSE_0651: host factor-I protein [K03666]
* CDSE_0253: anthranilate synthase component I [K01657; EC 4.1.3.27]
* CDSE_0252: anthranilate synthase component II [K01658; EC 4.1.3.27]
* CDSE_0620: 3-deoxy-7-phosphoheptulonate synthase [K01626; EC 2.5.1.54]
* CDSE_0026: diaminohydroxyphosphoribosylaminopyrimidine deaminase [K11752; EC 3.5.4.26, 1.1.1.193]
* CDSE_0203: preprotein translocase subunit YidC [K03217]
* CDSE_0195: preprotein translocase subunit SecE [K03073]
* CDSE_0796: preprotein translocase subunit SecG [K03075]
* CDSE_0160: preprotein translocase subunit SecY [K03076]
* CDSE_0339: preprotein translocase subunit YajC [K03210]
* CDSE_0871: preprotein translocase subunit SecA [K03070; EC 7.4.2.8]
* CDSE_0514: fused signal recognition particle receptor [K03110]
* CDSE_0068: preprotein translocase subunit SecB [K03071]
* CDSE_0294: signal recognition particle subunit SRP54 [K03106; EC 3.6.5.4]
